L-lysine degradation via saccharopine pathway in Aphanomyces euteiches

Class: Amino-acid degradation. Proteins placed by automatic annotation (unreviewed entries).

Other members. Genes: Ae201684_011665 (A0A6G0WUE5), Ae201684_002471 (A0A6G0XPZ4)
